Coenzyme A biosynthesis in Halopelagius inordinatus

Class: Cofactor biosynthesis. Proteins placed by automatic annotation (unreviewed entries).

Sub-pathway: CoA from (R)-pantothenate
Step 3 of 5: phosphopantothenoylcysteine decarboxylase (EC 4.1.1.36); phosphopantothenate--cysteine ligase (CTP) (EC 6.3.2.5). Genes: coaBC (SAMN04488063_1066, A0A1I2ND82)
  N-[(R)-4-phosphopantothenoyl]-L-cysteine + H(+) = (R)-4'-phosphopantetheine + CO2 [RHEA:16793]
  (R)-4'-phosphopantothenate + L-cysteine + CTP = N-[(R)-4-phosphopantothenoyl]-L-cysteine + CMP + diphosphate + H(+) [RHEA:19397]
Step 4 of 5: pantetheine-phosphate adenylyltransferase (EC 2.7.7.3). Genes: coaD (SAMN04488063_2983, A0A1I2US95)
  (R)-4'-phosphopantetheine + ATP + H(+) = 3'-dephospho-CoA + diphosphate [RHEA:19801]

Not placed at a step:
Member: 3-methyl-2-oxobutanoate hydroxymethyltransferase (EC 2.1.2.11). Genes: panB (SAMN04488063_1919, A0A1I2RIN2)
  (6R)-5,10-methylene-5,6,7,8-tetrahydrofolate + 3-methyl-2-oxobutanoate + H2O = 2-dehydropantoate + (6S)-5,6,7,8-tetrahydrofolate [RHEA:11824]
Member: aspartate 1-decarboxylase (EC 4.1.1.11). Genes: mfnA (SAMN04488063_0876, A0A1I2MYJ8)
  L-aspartate + H(+) = beta-alanine + CO2 [RHEA:19497]
Member: 4-phosphopantoate--beta-alanine ligase (EC 6.3.2.36). Genes: SAMN04488063_0738 (A0A1I2MGJ2)
  (R)-4-phosphopantoate + beta-alanine + ATP = (R)-4'-phosphopantothenate + AMP + diphosphate + H(+) [RHEA:27930]
Member: pantoate kinase (EC 2.7.1.169). Genes: SAMN04488063_0739 (A0A1I2MIS2)
  (R)-pantoate + ATP = (R)-4-phosphopantoate + ADP + H(+) [RHEA:28246]
Member: GTP-dependent dephospho-CoA kinase (EC 2.7.1.237). Genes: SAMN04488063_2618 (A0A1I2TBX4)
  3'-dephospho-CoA + GTP = GDP + CoA + H(+) [RHEA:61156]
Member: 2-dehydropantoate 2-reductase (EC 1.1.1.169). Genes: SAMN04488063_0185 (A0A1I2LAU3)
  (R)-pantoate + NAD(+) = 2-dehydropantoate + NADH + H(+) [RHEA:61292]
  (R)-pantoate + NADP(+) = 2-dehydropantoate + NADPH + H(+) [RHEA:16233]
